Organism: Cenchrus purpureus
Source: MapMan bin assignment (PLAZA 5.0)

Genes assigned to this bin (5):
GWHGAORA007330, GWHGAORA019933, GWHGAORA019891, GWHGAORA050670, GWHGAORA048466

MapMan bin: Cell cycle organisation > cell cycle control > regulation > MuvB/DREAM regulatory complexes > component LIN52-like
Identifier: 13.1.2.1.2
Parent bin: Cell cycle organisation > cell cycle control > regulation > MuvB/DREAM regulatory complexes
